# RNA biosynthesis > RNA polymerase II-dependent transcription > transcription co-activation > TFIId complex > component TAF4

Organism: Schrenkiella parvula
Source: MapMan bin assignment (PLAZA 5.0)

Genes assigned to this bin (2):
- Sp1g23950
- Sp2g07910

Identifier: 15.3.4.2.4
Parent bin: RNA biosynthesis > RNA polymerase II-dependent transcription > transcription co-activation > TFIId complex
